Pathway: Pathogenic Escherichia coli infection - Erwinia billingiae
KEGG pathway ebi05130
Organism: Erwinia billingiae (Prokaryotes > Bacteria > Enterobacteria > Erwinia)
Genes are placed on KEGG's reference pathway by orthology. The organism may not use every step.
Class: Human Diseases > Infectious disease: bacterial

Genes
- gapA (EbC_24210): Glyceraldehyde 3-phosphate dehydrogenase A [K00134; EC 1.2.1.12]
